Pathway: Butanoate metabolism - Bacillus halotolerans
KEGG pathway bht00650
Organism: Bacillus halotolerans (Prokaryotes > Bacteria > Bacilli > Bacillus)
Derived from the reference map by orthology, which does not show that the pathway is active here.
Class: Metabolism > Carbohydrate metabolism

GABA (gamma-Aminobutyrate) shunt (module M00027, partly present)
1. L-Glutamate => 4-Aminobutanoate. Reaction R00261. No gene is listed for this step.
2. 4-Aminobutanoate <=> Succinate semialdehyde. 4-Aminobutanoate + 2-Oxoglutarate <=> Succinate semialdehyde + L-Glutamate (R01648, EC 2.6.1.19). Catalysed by 4-aminobutyrate aminotransferase / (S)-3-amino-2-methylpropionate transaminase / 5-aminovalerate transaminase: DIC78_08010.
3. Succinate semialdehyde => Succinate. Succinate semialdehyde + NAD+ + H2O <=> Succinate + NADH + H+ (R00713, EC 1.2.1.16). Catalysed by succinate-semialdehyde dehydrogenase / glutarate-semialdehyde dehydrogenase: DIC78_08005. Alternatively: Succinate semialdehyde + NADP+ + H2O <=> Succinate + NADPH + H+ (R00714, EC 1.2.1.16, 1.2.1.79). Catalysed by succinate-semialdehyde dehydrogenase / glutarate-semialdehyde dehydrogenase: DIC78_08005.

Ketone body biosynthesis, acetyl-CoA => acetoacetate/3-hydroxybutyrate/acetone (module M00088, partly present)
1. Acetyl-CoA <=> Acetoacetyl-CoA. 2 Acetyl-CoA <=> CoA + Acetoacetyl-CoA (R00238, EC 2.3.1.9). Catalysed by acetyl-CoA C-acetyltransferase: DIC78_19370, DIC78_04445.
2. Acetoacetyl-CoA + Acetyl-CoA => (S)-3-Hydroxy-3-methylglutaryl-CoA. Reaction R01978. No gene is listed for this step.
3. (S)-3-Hydroxy-3-methylglutaryl-CoA => Acetoacetate + Acetyl-CoA. (S)-3-Hydroxy-3-methylglutaryl-CoA <=> Acetyl-CoA + Acetoacetate (R01360, EC 4.1.3.4). Catalysed by hydroxymethylglutaryl-CoA lyase: DIC78_00055.
4. Acetoacetate <=> (R)-3-Hydroxybutanoate. (R)-3-Hydroxybutanoate + NAD+ <=> Acetoacetate + NADH + H+ (R01361, EC 1.1.1.30). Catalysed by 3-hydroxybutyrate dehydrogenase: DIC78_11470.
5. From the product of step 3: Acetoacetate => Acetone. Reaction R01366. No gene is listed for this step.

Further reactions
- Acetoacetate <=> Acetoacetyl-CoA. Succinyl-CoA + Acetoacetate <=> Succinate + Acetoacetyl-CoA (R00410, EC 2.8.3.5). Catalysed by 3-oxoacid CoA-transferase subunit A: DIC78_11460; 3-oxoacid CoA-transferase subunit B: DIC78_11465.
- Acetoacetyl-CoA <=> Acetoacetate. Acetoacetyl-CoA + Acetate <=> Acetoacetate + Acetyl-CoA (R01359, EC 2.8.3.8). Catalysed by acetate CoA/acetoacetate CoA-transferase alpha subunit: DIC78_20710; acetate CoA/acetoacetate CoA-transferase beta subunit: DIC78_20715.
- Succinate <=> Fumarate. Quinone + Succinate <=> Hydroquinone + Fumarate (R02164, EC 1.3.5.1). Catalysed by succinate dehydrogenase flavoprotein subunit: DIC78_17410; succinate dehydrogenase iron-sulfur subunit: DIC78_17415; succinate dehydrogenase cytochrome b subunit: DIC78_17405.
- (R)-Malate <=> Pyruvate. (R)-Malate + NAD+ <=> Pyruvate + CO2 + NADH + H+ (R00215, EC 1.1.1.83). Catalysed by tartrate dehydrogenase/decarboxylase / D-malate dehydrogenase: DIC78_07955.
- Pyruvate => (S)-2-Acetolactate. (S)-2-Acetolactate + CO2 <=> 2 Pyruvate (R00226, EC 2.2.1.6). Catalysed by acetolactate synthase I/II/III large subunit: alsS (DIC78_13050), DIC78_17480; acetolactate synthase I/III small subunit: ilvN (DIC78_17485).
- (S)-2-Acetolactate => (R)-Acetoin. (S)-2-Acetolactate <=> (R)-Acetoin + CO2 (R02948, EC 4.1.1.5). Catalysed by acetolactate decarboxylase: budA (DIC78_13055).
- (R)-Acetoin <=> (R,R)-Butane-2,3-diol. (R,R)-Butane-2,3-diol + NAD+ <=> (R)-Acetoin + NADH + H+ (R02946, EC 1.1.1.4). Catalysed by (R,R)-butanediol dehydrogenase / meso-butanediol dehydrogenase / diacetyl reductase: DIC78_06745; meso-butanediol dehydrogenase / (S,S)-butanediol dehydrogenase / diacetyl reductase: DIC78_21325.
- Diacetyl => (R)-Acetoin. (R)-Acetoin + NAD+ <=> Diacetyl + NADH + H+ (R02855, EC 1.1.1.303). Catalysed by (R,R)-butanediol dehydrogenase / meso-butanediol dehydrogenase / diacetyl reductase: DIC78_06745; meso-butanediol dehydrogenase / (S,S)-butanediol dehydrogenase / diacetyl reductase: DIC78_21325.
- Diacetyl => (S)-Acetoin. Diacetyl + NADH + H+ <=> (S)-Acetoin + NAD+ (R09078, EC 1.1.1.304). Catalysed by meso-butanediol dehydrogenase / (S,S)-butanediol dehydrogenase / diacetyl reductase: DIC78_21325; meso-butanediol dehydrogenase / (S,S)-butanediol dehydrogenase / diacetyl reductase: DIC78_10985.
- (S)-Acetoin <=> (S,S)-Butane-2,3-diol. (S,S)-Butane-2,3-diol + NAD+ <=> (S)-Acetoin + NADH + H+ (R03707, EC 1.1.1.76). Catalysed by meso-butanediol dehydrogenase / (S,S)-butanediol dehydrogenase / diacetyl reductase: DIC78_21325; meso-butanediol dehydrogenase / (S,S)-butanediol dehydrogenase / diacetyl reductase: DIC78_10985.
- Butanoyl-CoA <=> Butanoylphosphate. Butanoyl-CoA + Orthophosphate <=> CoA + Butanoylphosphate (R01174, EC 2.3.1.19). Catalysed by phosphate butyryltransferase: DIC78_19410.
- Butanoyl-CoA => Crotonoyl-CoA. Butanoyl-CoA + FAD <=> FADH2 + Crotonoyl-CoA (R01175, EC 1.3.8.1). Catalysed by butyryl-CoA dehydrogenase: DIC78_12400.
- Butanoyl-CoA <=> Butanoic acid. Butanoyl-CoA + Acetate <=> Butanoic acid + Acetyl-CoA (R01179, EC 2.8.3.8). Catalysed by acetate CoA/acetoacetate CoA-transferase alpha subunit: DIC78_20710; acetate CoA/acetoacetate CoA-transferase beta subunit: DIC78_20715.
- Butanoic acid <=> Butanoylphosphate. ATP + Butanoic acid <=> ADP + Butanoylphosphate (R01688, EC 2.7.2.7). Catalysed by butyrate kinase: DIC78_19420.
- Crotonoyl-CoA <=> (S)-3-Hydroxybutanoyl-CoA. (S)-3-Hydroxybutanoyl-CoA <=> Crotonoyl-CoA + H2O (R03026, EC 4.2.1.150). Catalysed by short-chain-enoyl-CoA hydratase: DIC78_00060.
- (S)-3-Hydroxybutanoyl-CoA <=> Acetoacetyl-CoA. (S)-3-Hydroxybutanoyl-CoA + NAD+ <=> Acetoacetyl-CoA + NADH + H+ (R01975, EC 1.1.1.35). Catalysed by 3-hydroxyacyl-CoA dehydrogenase: DIC78_14745.
- (S)-3-Hydroxybutanoyl-CoA <=> Acetoacetyl-CoA. (S)-3-Hydroxybutanoyl-CoA + NADP+ <=> Acetoacetyl-CoA + NADPH + H+ (R01976, EC 1.1.1.157). Catalysed by 3-hydroxybutyryl-CoA dehydrogenase: DIC78_19375.
- meso-2,3-Butanediol <=> (S)-Acetoin. meso-2,3-Butanediol + NAD+ <=> (S)-Acetoin + NADH + H+ (R10504, EC 1.1.1.-). Catalysed by (R,R)-butanediol dehydrogenase / meso-butanediol dehydrogenase / diacetyl reductase: DIC78_06745.
- meso-2,3-Butanediol <=> (R)-Acetoin. meso-2,3-Butanediol + NAD+ <=> (R)-Acetoin + NADH + H+ (R10505, EC 1.1.1.-). Catalysed by meso-butanediol dehydrogenase / (S,S)-butanediol dehydrogenase / diacetyl reductase: DIC78_21325; meso-butanediol dehydrogenase / (S,S)-butanediol dehydrogenase / diacetyl reductase: DIC78_10985.

Compounds on the reference map, across all species
Pyruvate; Acetyl-CoA; L-Glutamate; 2-Oxoglutarate; Succinate; Succinyl-CoA; Fumarate; Methanol; Butanoyl-CoA; Acetoacetate; Acetone; Succinate semialdehyde; Butanoic acid; Acetoacetyl-CoA; 4-Aminobutanoate; (S)-3-Hydroxy-3-methylglutaryl-CoA; (R)-Malate; Diacetyl; (R)-Acetoin; Crotonoyl-CoA; 4-Hydroxybutanoic acid; (R)-3-Hydroxybutanoate; (S)-3-Hydroxybutanoyl-CoA; Maleic acid; Butanal; (S)-Acetoin; Propan-2-ol; Vinylacetyl-CoA; Glutaconyl-1-CoA; Butanoylphosphate; 2-Hydroxyglutarate; (R,R)-Butane-2,3-diol; (S,S)-Butane-2,3-diol; 2-Hydroxyglutaryl-CoA; (R)-3-Hydroxybutanoyl-CoA; (R)-3-((R)-3-Hydroxybutanoyloxy)butanoate; (S)-2-Acetolactate; 1-Butanol; Poly-beta-hydroxybutyrate; 3-Butynoate; 3-Butyn-1-al; 3-Butyn-1-ol; 4-Hydroxybutyryl-CoA; Methyl acetate; meso-2,3-Butanediol; Propane; Butane

Related pathways
- Glycolysis / Gluconeogenesis; Citrate cycle (TCA cycle); Alanine, aspartate and glutamate metabolism; Arginine and proline metabolism; Pyruvate metabolism; Vitamin B6 metabolism
